MapMan bin: Chromatin organisation > post-translational histone modification > histone deacetylation > HD1 histone deacetylase family > class-I histone deacetylase activities > HDA9-PWR deacetylation complex > component HOS15
Species: Brassica oleracea
Database: MapMan bin assignment (PLAZA 5.0)
Identifier: 12.3.2.1.1.1.3
Parent bin: Chromatin organisation > post-translational histone modification > histone deacetylation > HD1 histone deacetylase family > class-I histone deacetylase activities > HDA9-PWR deacetylation complex

Genes assigned to this bin (1):
- BolC9t54001H
